Organism: Methanobrevibacter smithii ATCC 35061. Proteins placed by automatic annotation (unreviewed entries).

Other members. Genes: Msm_0398 (A5UK75)

Pathway: UMP biosynthesis via salvage pathway (pyrimidine metabolism) in Methanobrevibacter smithii ATCC 35061.
